Bacterial chemotaxis - Vibrio antiquarius
KEGG pathway vex02030
Organism: Vibrio antiquarius (Prokaryotes > Bacteria > other Gammaproteobacteria > Vibrio)
The steps and any description are KEGG's general ones. This genome's genes are matched to them by orthology.
Class: Cellular Processes > Cell motility

[Interactions and regulation (reference wiring, genes placed by orthology)]
* VEA_002835 [cheA] activates VEA_002833 [cheY]/VEA_003584 [cheY], VEA_002836 [cheB] and VEA_003013 [cheV] group (VEA_003013 [cheV], VEA_004175 [cheV], VEA_000281 [cheV], VEA_001360 [cheV]) by phosphorylation.
* VEA_002836 [cheB] activates and inhibits VEA_002906 [mcp] group (VEA_002906 [mcp], VEA_000202 [mcp], VEA_001822 [mcp], VEA_002443 [mcp], VEA_003063 [mcp], VEA_003139 [mcp], VEA_003151 [mcp], VEA_000055 [mcp], VEA_004525 [mcp], VEA_003896 [mcp], VEA_004004 [mcp], VEA_003409 [mcp], VEA_003886 [mcp], VEA_003516 [mcp], VEA_000971 [mcp], VEA_001073 [mcp], VEA_000502 [mcp], VEA_001231 [mcp], VEA_001261 [mcp], VEA_001273 [mcp], VEA_001423 [mcp], VEA_001468 [mcp], VEA_001528 [mcp]) and VEA_001512 [aer]/VEA_000496 [aer] by demethylation.
* VEA_001512 [aer]/VEA_000496 [aer] activates the complex of VEA_002838 [cheW]/VEA_002839 [cheW] + VEA_002835 [cheA].
* VEA_002906 [mcp] group activates the complex of VEA_002838 [cheW]/VEA_002839 [cheW] + VEA_002835 [cheA].
* VEA_002833 [cheY]/VEA_003584 [cheY] acts indirectly on the complex of VEA_001181 [fliN]/VEA_002823 [fliN] + VEA_002822 [fliM] + VEA_001187 [fliG]/VEA_002816 [fliG].
* The complex of VEA_001181 [fliN]/VEA_002823 [fliN] + VEA_002822 [fliM] + VEA_001187 [fliG]/VEA_002816 [fliG] acts indirectly on the complex of VEA_001166 [motA]/VEA_004255 [motA] + VEA_001165 [motB]/VEA_004254 [motB].
* VEA_004174 [cheR] activates and inhibits VEA_002906 [mcp] group and VEA_001512 [aer]/VEA_000496 [aer] by methylation.
* VEA_002834 [cheZ] inhibits VEA_002833 [cheY]/VEA_003584 [cheY] by dephosphorylation.
* VEA_002342 [cheX] inhibits VEA_002833 [cheY]/VEA_003584 [cheY] by dephosphorylation.
* VEA_001181 [fliN]/VEA_002823 [fliN] inhibits VEA_002833 [cheY]/VEA_003584 [cheY] by dephosphorylation.
* Maltose activates VEA_001328 [malE].
* D-Ribose activates VEA_000339 [rbsB].

[Genes]
* VEA_002906: methyl-accepting chemotaxis protein [K03406]
* VEA_000202: methyl-accepting chemotaxis protein [K03406]
* VEA_001822: methyl-accepting chemotaxis protein [K03406]
* VEA_002443: N-acetylglucosamine regulated methyl-accepting chemotaxis protein [K03406]
* VEA_003063: methyl-accepting chemotaxis protein [K03406]
* VEA_003139: methyl-accepting chemotaxis protein [K03406]
* VEA_003151: methyl-accepting chemotaxis protein [K03406]
* VEA_000055: methyl-accepting chemotaxis protein [K03406]
* VEA_004525: methyl-accepting chemotaxis protein [K03406]
* VEA_003896: methyl-accepting chemotaxis protein [K03406]
* VEA_004004: methyl-accepting chemotaxis protein [K03406]
* VEA_003409: methyl-accepting chemotaxis protein [K03406]
* VEA_003886: methyl-accepting chemotaxis protein [K03406]
* VEA_003516: methyl-accepting chemotaxis protein [K03406]
* VEA_000971: methyl-accepting chemotaxis protein [K03406]
* VEA_001073: N-acetylglucosamine regulated methyl-accepting chemotaxis protein [K03406]
* VEA_000502: methyl-accepting chemotaxis protein [K03406]
* VEA_001231: methyl-accepting chemotaxis protein [K03406]
* VEA_001261: methyl-accepting chemotaxis protein [K03406]
* VEA_001273: methyl-accepting chemotaxis protein [K03406]
* VEA_001423: methyl-accepting chemotaxis protein [K03406]
* VEA_001468: methyl-accepting chemotaxis protein [K03406]
* VEA_001528: putative chemotaxis transducer [K03406]
* VEA_001512: aerotaxis sensor receptor protein [K03776]
* VEA_000496: methyl-accepting chemotaxis protein [K03776]
* VEA_001328: maltose/maltodextrin ABC transporter substrate binding periplasmic protein MalE [K10108]
* VEA_000339: ribose ABC transport system ribose-binding protein RbsB [K10439]
* VEA_002835: chemotaxis protein CheA [K03407; EC 2.7.13.3]
* VEA_002838: hypothetical protein [K03408]
* VEA_002839: positive regulator of CheA protein activity (CheW) [K03408]
* VEA_002833: chemotaxis regulator CheY [K03413]
* VEA_003584: putative chemotaxis protein CheY [K03413]
* VEA_002834: chemotaxis response - phosphatase CheZ [K03414]
* VEA_002342: chemotaxis protein CheX [K03409]
* VEA_002836: chemotaxis response regulator protein-glutamate methylesterase CheB [K03412; EC 3.1.1.61, 3.5.1.44]
* VEA_003013: chemotaxis protein CheV [K03415]
* VEA_004175: chemotaxis protein CheV [K03415]
* VEA_000281: chemotaxis protein CheV [K03415]
* VEA_001360: chemotaxis protein CheV [K03415]
* VEA_004174: chemotaxis protein methyltransferase CheR [K00575; EC 2.1.1.80]
* VEA_001187: flagellar motor switch protein FliG [K02410]
* VEA_002816: flagellar motor switch protein FliG [K02410]
* VEA_002822: flagellar motor switch protein FliM [K02416]
* VEA_001181: flagellar motor switch protein FliN [K02417]
* VEA_002823: flagellar motor switch protein FliN [K02417]
* VEA_001166: Flagellar motor rotation protein MotA [K02556]
* VEA_004255: Flagellar motor rotation protein MotA [K02556]
* VEA_001165: Flagellar motor rotation protein MotB [K02557]
* VEA_004254: Flagellar motor rotation protein MotB [K02557]
